EMBL GEMs Caedibacter varicaedens: Aromatic Compound degradation
Organism: Caedibacter varicaedens
7 reactions.
The model file names no subsystems; reactions are grouped by the subsystem or pathway that their identifiers have in BiGG, VMH, KEGG or MetaCyc, so a group may be only a fragment of its pathway.

1. Benzylsuccinyl-CoA dehydrogenase (BZSCD)
   FADH2 + E-Phenylitaconyl-CoA => FAD + Benzylsuccinyl-CoA  (cytosol)

2. Benzylsuccinate CoA-transferase (BZSCT), EC 2.8.3.15
   Succinyl-CoA + Benzylsuccinate <=> Succinate + Benzylsuccinyl-CoA  (cytosol)

3. Succinyl:benzoate CoA transferase (SUCBZT1)
   4 H+ + Succinyl-CoA + Benzoate <=> Succinate + Benzoyl-CoA  (cytosol)

4. Benzoylsuccinyl-CoA thiolase (BSCT)
   CoA + 4 H+ + O-Succinylbenzoyl-CoA <=> Succinyl-CoA + Benzoyl-CoA  (cytosol)

5. Benzylsuccinate synthase (BZSS), EC 4.1.99.11
   Fumarate + Toluene <=> Benzylsuccinate  (cytosol)

6. Phenylitaconyl-CoA hydratase (PICH), EC 4.2.1.-
   H2O + E-Phenylitaconyl-CoA <=> (Hydroxymethylphenyl)succinyl-CoA  (cytosol)

7. 2-[hydroxy(phenyl)methyl]-succinyl-CoA dehydrogenase (HMPSCD)
   NAD+ + (Hydroxymethylphenyl)succinyl-CoA <=> H+ + NADH + O-Succinylbenzoyl-CoA  (cytosol)